CTP biosynthesis via de novo pathway in Brevibacillus borstelensis AK1

Class: Pyrimidine metabolism. Proteins placed by automatic annotation (unreviewed entries).

Sub-pathway: UDP from UMP (UMPK route)
Step 1 of 1: UMP kinase (EC 2.7.4.22). Genes: pyrH (I532_01090, M8DKN0)
  UMP + ATP = UDP + ADP [RHEA:24400]

Sub-pathway: CTP from UDP
Step 2 of 2: CTP synthase (glutamine hydrolyzing) (EC 6.3.4.2). Genes: pyrG (I532_11934, M8DFY6)
  UTP + L-glutamine + ATP + H2O = CTP + L-glutamate + ADP + phosphate + 2 H(+) [RHEA:26426]
  UTP + NH4(+) + ATP = CTP + ADP + phosphate + 2 H(+) [RHEA:16597]
  L-glutamine + H2O = L-glutamate + NH4(+) [RHEA:15889]
